RNA biosynthesis > RNA polymerase II-dependent transcription > transcription co-activation > MEDIATOR complex > regulatory kinase module > component CycC
Physcomitrium patens, MapMan bin assignment (MapMan store resource 542)

Identifier: 15.3.4.4.4.4
Parent bin: RNA biosynthesis > RNA polymerase II-dependent transcription > transcription co-activation > MEDIATOR complex > regulatory kinase module

Genes assigned to this bin (2):
- pp3c23_12870v3.1
- pp3c24_1910v3.1
